A KEGG organism pathway
Organism: Rickettsia slovaca D-CWPP (Prokaryotes > Bacteria > Alphaproteobacteria > Rickettsia)
Genes are placed on KEGG's reference pathway by orthology. The organism may not use every step.

Interactions and regulation (reference wiring, genes placed by orthology):
* Key: -> activation, -| inhibition, => induced expression, =| repressed expression, --- binding, -+- dissociation, ..> indirect effect, -/- lost interaction, ... state change.
* MC3_01785 [pleC] -> pleD (phosphorylation)
* dnaA => MC3_04475 [dnaB]
* the complex of clpP + clpX -| MC3_00620 [ctrA]
* MC3_00620 [ctrA] => MC3_01925 [ftsQ]; MC3_05655 [ftsZ]; MC3_01930 [ftsA]; MC3_03170 [ftsW]; murG; pleD

Genes:
* MC3_03540: ATP-dependent protease La [K01338; EC 3.4.21.53]
* clpP (MC3_04005): ATP-dependent Clp protease proteolytic subunit [K01358; EC 3.4.21.92]
* dnaA (MC3_05100): chromosomal replication initiation protein [K02313]
* MC3_04475: replicative DNA helicase [K02314; EC 5.6.2.3]
* pleD (MC3_01855): response regulator PleD [K02488; EC 2.7.7.65]
* murG (MC3_03175): undecaprenyldiphospho-muramoylpentapeptide beta-N-acetylglucosaminyltransferase [K02563; EC 2.4.1.227]
* MC3_05655: cell division protein FtsZ [K03531]
* clpX (MC3_06140): ATP-dependent protease ATP-binding subunit ClpX [K03544]
* MC3_03170: cell division protein FtsW [K03588; EC 2.4.99.28]
* MC3_01925: cell division protein ftsQ [K03589]
* MC3_01930: cell division protein FtsA [K03590]
* MC3_07415: aspartyl protease family protein [K06985]
* MC3_01785: Histidine kinase sensor protein [K07716; EC 2.7.13.3]
* MC3_01175: Putative membrane-associated zinc metalloprotease [K11749; EC 3.4.24.-]
* MC3_00620: Transcriptional activator protein CzcR [K13584]

Name of this pathway: Cell cycle - Caulobacter - Rickettsia slovaca D-CWPP
KEGG pathway rsw04112
Class: Cellular Processes > Cell growth and death
